UDP-N-acetyl-alpha-D-glucosamine biosynthesis in Cebus imitator

Class: Nucleotide-sugar biosynthesis. Proteins placed by automatic annotation (unreviewed entries).

Sub-pathway: N-acetyl-alpha-D-glucosamine 1-phosphate from alpha-D-glucosamine 6-phosphate (route I)
Step 1 of 2: glucosamine-phosphate N-acetyltransferase (EC 2.3.1.4). Genes: GNPNAT1 (A0A2K5SFN2)
  D-glucosamine 6-phosphate + acetyl-CoA = N-acetyl-D-glucosamine 6-phosphate + CoA + H(+) [RHEA:10292]
Step 2 of 2: phosphoacetylglucosamine mutase (EC 5.4.2.3). Genes: PGM3 (A0A2K5RTI6)
  N-acetyl-alpha-D-glucosamine 1-phosphate = N-acetyl-D-glucosamine 6-phosphate [RHEA:23804]

Sub-pathway: alpha-D-glucosamine 6-phosphate from D-fructose 6-phosphate
Step 1 of 1: glucosamine-6-phosphate deaminase (EC 3.5.99.6). Genes: GNPDA1 (A0A2K5R8H4), GNPDA2 (A0A2K5RPG0)
  alpha-D-glucosamine 6-phosphate + H2O = beta-D-fructose 6-phosphate + NH4(+) [RHEA:12172]
Step 1 of 1: glutamine--fructose-6-phosphate transaminase (isomerizing) (EC 2.6.1.16). Genes: GFPT2 (A0A2K5R9Z9), GFPT1 (A0A2K5RGG9)
  D-fructose 6-phosphate + L-glutamine = D-glucosamine 6-phosphate + L-glutamate [RHEA:13237]
